Biotin biosynthesis in Porifericola rhodea NBRC 107748

Genome GCF_030506305.1 (Bacteroidota); 4 of 8 orthologous groups present.

- UbiE, Ubiquinone/menaquinone biosynthesis C-methylase UbiE/MenG (COG2226): PZB74_RS00375 (WP_302239843.1, 270 aa), PZB74_RS00645 (WP_302239931.1, 307 aa), PZB74_RS01115 (WP_302240074.1, 348 aa), PZB74_RS03330 (WP_302240759.1, 240 aa), PZB74_RS04525 (WP_302241144.1, 229 aa), PZB74_RS11540 (WP_302236091.1, 247 aa), PZB74_RS13530 (WP_302236870.1, 219 aa), PZB74_RS18100 (WP_302238570.1, 356 aa), PZB74_RS19950 (WP_302238949.1, 265 aa)
- CypX, Cytochrome P450 (COG2124; EC 1.14.14.46): PZB74_RS15005 (WP_302237445.1, 415 aa)
  a C2-C8-saturated long-chain fatty acyl-[ACP] + 2 reduced [flavodoxin] + 3 O2 = 6-carboxyhexanoyl-[ACP] + a fatty aldehyde + 2 oxidized [flavodoxin] + 3 H2O + 3 H(+)
- BioF, 7-keto-8-aminopelargonate synthetase (COG0156; EC 2.3.1.47): PZB74_RS03570 (WP_302240840.1, 415 aa), PZB74_RS06470 (WP_302241561.1, 353 aa), PZB74_RS08885 (WP_302242227.1, 396 aa), PZB74_RS18830 (WP_302238707.1, 807 aa)
  6-carboxyhexanoyl-[ACP] + L-alanine + H(+) = (8S)-8-amino-7-oxononanoate + holo-[ACP] + CO2
- BirA2, Biotin-protein ligase (COG0340; EC 6.3.4.15): PZB74_RS01590 (WP_302240211.1, 251 aa)
  biotin + L-lysyl-[protein] + ATP = N(6)-biotinyl-L-lysyl-[protein] + AMP + diphosphate + H(+)
Not found in this genome: BioW (COG1424), BioA (COG0161), BioD (COG0132), BioB (COG0502)
